Nitrogen metabolism in Nautilia profundicola AmH
Subsystem of EMBL GEMs Nautilia profundicola AmH, a genome-scale metabolic model of Nautilia profundicola AmH. It holds 5 reactions and 3 genes.
The model file names no subsystems; reactions are grouped by the subsystem or pathway that their identifiers have in BiGG, VMH, KEGG or MetaCyc, so a group may be only a fragment of its pathway.

- Agmatine + H2O => H+ + Ammonium + N-Carbamoylputrescine in the cytosol. Agmatine deaminase (EC 3.5.3.12), encoded by WP_015902117.1.
- 2 H+ + 2 H2O + N-Carbamoylputrescine => Bicarbonate + Ammonium + Putrescine in the cytosol. N-carbamoylputrescine amidohydrolase, encoded by WP_015902403.1.
- H+ + Nitrous oxide + NADH => H2O + NAD+ + Nitrogen in the cytosol. Nitrous oxide reductase (nadh) (EC 1.7.99.6), encoded by WP_015902609.1.
- 4 H+ [cytosol] + Nitrate [cytosol] + 2 Ferrocytochrome C [cytosol] => H2O [cytosol] + Nitrite [cytosol] + 2 H+ [periplasm] + 2 Ferricytochrome c [cytosol]. Nitrate reductase (Cytochrome c) periplasmic, no gene assigned.
- 3 Menaquinol 8 [cytosol] + 2 H+ [periplasm] + Nitrite [periplasm] => 3 Menaquinone 8 [cytosol] + 2 H2O [periplasm] + Ammonium [periplasm]. Nitrite Reductase (Menaquinole-8, periplasm), no gene assigned.